Lipoprotein biosynthesis (diacylglyceryl transfer) in Methylobacterium terricola

Class: Protein modification. Proteins placed by automatic annotation (unreviewed entries).

Member: phosphatidylglycerol--prolipoprotein diacylglyceryl transferase (EC 2.5.1.145). Genes: lgt (FF100_21040, A0A5C4LD92)
  L-cysteinyl-[prolipoprotein] + a 1,2-diacyl-sn-glycero-3-phospho-(1'-sn-glycerol) = an S-1,2-diacyl-sn-glyceryl-L-cysteinyl-[prolipoprotein] + sn-glycerol 1-phosphate + H(+) [RHEA:56712]
